Protein lipoylation via endogenous pathway in Anopheles darlingi

Class: Protein modification. Proteins placed by automatic annotation (unreviewed entries).

Sub-pathway: protein N(6)-(lipoyl)lysine from octanoyl-[acyl-carrier-protein]
Step 2 of 2: lipoyl synthase (EC 2.8.1.8). Genes: ADAC005899 (W5JDI3)
  [[Fe-S] cluster scaffold protein carrying a second [4Fe-4S](2+) cluster] + N(6)-octanoyl-L-lysyl-[protein] + 2 oxidized [2Fe-2S]-[ferredoxin] + 2 S-adenosyl-L-methionine + 4 H(+) = [[Fe-S] cluster scaffold protein] + N(6)-[(R)-dihydrolipoyl]-L-lysyl-[protein] + 4 Fe(3+) + 2 hydrogen sulfide + 2 5'-deoxyadenosine + 2 L-methionine + 2 reduced [2Fe-2S]-[ferredoxin] [RHEA:16585]
